Folate transport and metabolism - Desulfitobacterium hafniense DCB-2
KEGG pathway dhd04981
Organism: Desulfitobacterium hafniense DCB-2 (Prokaryotes > Bacteria > Clostridia > Desulfitobacterium)
The steps and any description are KEGG's general ones. This genome's genes are matched to them by orthology.
Class: Organismal Systems > Digestive system

Genes:
* Dhaf_1395: 5-formyltetrahydrofolate cyclo-ligase [K01934; EC 6.3.3.2]
* Dhaf_4826: Glycine hydroxymethyltransferase [K00600; EC 2.1.2.1]
* Dhaf_0839: homocysteine S-methyltransferase [K00548; EC 2.1.1.13]
* Dhaf_1733: dihydropteroate synthase DHPS [K00548; EC 2.1.1.13]
* Dhaf_2639: dihydropteroate synthase DHPS [K00548; EC 2.1.1.13]
